Glycerophospholipid metabolism in Lelliottia amnigena (part 2 of 2)
Subsystem of Lelliottia_amnigena_S31_bc31_testmultiplegenomes (TheMEMOLab/SalmonMicrobialGenomeAtlas_SMGA), a genome-scale metabolic model of Lelliottia amnigena. It holds 161 reactions and 41 genes.

82. phosphatidylglycerol phosphate phosphatase (n-C18:0), EC 3.1.3.27
   H2O + Phosphatidylglycerophosphate (dioctadecanoyl, n-C18:0) → Phosphatidylglycerol (dioctadecanoyl, n-C18:0) + phosphate  (cytosol)
   Genes: Lelliottia_amnigena_S31_bc31__testmultiplegenomes.RAST.CDS.4539

83. stearoyl-cardiolipin synthase
   2 Phosphatidylglycerol (dioctadecanoyl, n-C18:0) ⇌ cardiolipin (tetraoctadecanoyl, n-C18:0) + Glycerol  (cytosol)

84. Glycerol dehydrogenase, EC 1.1.1.6
   Glycerol + NAD+ → glycerone + H+ + NADH  (cytosol)
   Genes: Lelliottia_amnigena_S31_bc31__testmultiplegenomes.RAST.CDS.2405 or Lelliottia_amnigena_S31_bc31__testmultiplegenomes.RAST.CDS.2404

85. Glycerol Kinase, EC 2.7.1.30
   ATP + Glycerol → ADP + Glycerol 3-phosphate + H+  (cytosol)
   Genes: Lelliottia_amnigena_S31_bc31__testmultiplegenomes.RAST.CDS.2377

86. anteisopentadecanoyl-CDPdiacylglycerolsn-glycerol-3-phosphate 3-phosphatidyltransferase
   CDP-1,2-dianteisopentadecanoylglycerol (12-methyl-tetradecanoyl, anteiso-C15) + Glycerol 3-phosphate → CMP + H+ + Phosphatidylglycerophosphate (12-methyl-tetradecanoyl, anteiso-C15)  (cytosol)
   Genes: Lelliottia_amnigena_S31_bc31__testmultiplegenomes.RAST.CDS.7670

87. anteisopentadecanoyl-Phosphatidylglycerophosphate phosphohydrolase
   H2O + Phosphatidylglycerophosphate (12-methyl-tetradecanoyl, anteiso-C15) → Phosphatidylglycerol (12-methyl-tetradecanoyl, anteiso-C15) + phosphate  (cytosol)
   Genes: Lelliottia_amnigena_S31_bc31__testmultiplegenomes.RAST.CDS.4539

88. anteisoheptadecanoyl-CDPdiacylglycerolsn-glycerol-3-phosphate 3-phosphatidyltransferase
   CDP-1,2-dianteisoheptadecanoylglycerol (14-methyl-hexadecanoyl, anteiso-C17) + Glycerol 3-phosphate → CMP + H+ + Phosphatidylglycerophosphate (14-methyl-hexadecanoyl, anteiso-C17)  (cytosol)
   Genes: Lelliottia_amnigena_S31_bc31__testmultiplegenomes.RAST.CDS.7670

89. anteisoheptadecanoyl-Phosphatidylglycerophosphate phosphohydrolase
   H2O + Phosphatidylglycerophosphate (14-methyl-hexadecanoyl, anteiso-C17) → Phosphatidylglycerol (14-methyl-hexadecanoyl, anteiso-C17) + phosphate  (cytosol)
   Genes: Lelliottia_amnigena_S31_bc31__testmultiplegenomes.RAST.CDS.4539

90. isotetradecanoyl-CDPdiacylglycerolsn-glycerol-3-phosphate 3-phosphatidyltransferase
   CDP-1,2-diisotetradecanoylglycerol (12-methyl-tridecanoyl, iso-C14) + Glycerol 3-phosphate → CMP + H+ + Phosphatidylglycerophosphate (12-methyltridecanoyl, iso-C14)  (cytosol)
   Genes: Lelliottia_amnigena_S31_bc31__testmultiplegenomes.RAST.CDS.7670

91. isotetradecanoyl-Phosphatidylglycerophosphate phosphohydrolase
   H2O + Phosphatidylglycerophosphate (12-methyltridecanoyl, iso-C14) → Phosphatidylglycerol (12-methyltridecanoyl, iso-C14) + phosphate  (cytosol)
   Genes: Lelliottia_amnigena_S31_bc31__testmultiplegenomes.RAST.CDS.4539

92. isopentadecanoyl-CDPdiacylglycerolsn-glycerol-3-phosphate 3-phosphatidyltransferase
   CDP-1,2-diisopentadecanoylglycerol (13-methyl-tetradecanoyl, iso-C15) + Glycerol 3-phosphate → CMP + H+ + Phosphatidylglycerophosphate (13-methyltetradecanoyl, iso-C15)  (cytosol)
   Genes: Lelliottia_amnigena_S31_bc31__testmultiplegenomes.RAST.CDS.7670

93. isopentadecanoyl-Phosphatidylglycerophosphate phosphohydrolase
   H2O + Phosphatidylglycerophosphate (13-methyltetradecanoyl, iso-C15) → Phosphatidylglycerol (13-methyltetradecanoyl, iso-C15) + phosphate  (cytosol)
   Genes: Lelliottia_amnigena_S31_bc31__testmultiplegenomes.RAST.CDS.4539

94. isohexadecanoyl-CDPdiacylglycerolsn-glycerol-3-phosphate 3-phosphatidyltransferase
   CDP-1,2-diisohexadecanoylglycerol (14-methyl-pentadecanoyl, iso-C16) + Glycerol 3-phosphate → CMP + H+ + Phosphatidylglycerophosphate (14-methylpentadecanoyl, iso-C16)  (cytosol)
   Genes: Lelliottia_amnigena_S31_bc31__testmultiplegenomes.RAST.CDS.7670

95. isohexadecanoyl-Phosphatidylglycerophosphate phosphohydrolase
   H2O + Phosphatidylglycerophosphate (14-methylpentadecanoyl, iso-C16) → Phosphatidylglycerol (14-methylpentadecanoyl, iso-C16) + phosphate  (cytosol)
   Genes: Lelliottia_amnigena_S31_bc31__testmultiplegenomes.RAST.CDS.4539

96. isoheptadecanoyl-CDPdiacylglycerolsn-glycerol-3-phosphate 3-phosphatidyltransferase
   CDP-1,2-diisoheptadecanoylglycerol (15-methyl-hexadecanoyl, iso-C17) + Glycerol 3-phosphate → CMP + H+ + Phosphatidylglycerophosphate (15-methyl-hexadecanoyl, iso-C17)  (cytosol)
   Genes: Lelliottia_amnigena_S31_bc31__testmultiplegenomes.RAST.CDS.7670

97. isoheptadecanoyl-Phosphatidylglycerophosphate phosphohydrolase
   H2O + Phosphatidylglycerophosphate (15-methyl-hexadecanoyl, iso-C17) → Phosphatidylglycerol (15-methyl-hexadecanoyl, iso-C17) + phosphate  (cytosol)
   Genes: Lelliottia_amnigena_S31_bc31__testmultiplegenomes.RAST.CDS.4539

98. Phosphatidylserine syntase (n-C18:0), EC 2.7.8.8
   CDP-1,2-dioctadecanoylglycerol + L-serine → CMP + H+ + phosphatidylserine (dioctadecanoyl, n-C18:0)  (cytosol)
   Genes: Lelliottia_amnigena_S31_bc31__testmultiplegenomes.RAST.CDS.6628

99. Phosphatidylserine decarboxylase (n-C18:0), EC 4.1.1.65
   H+ + phosphatidylserine (dioctadecanoyl, n-C18:0) → CO2 + phosphatidylethanolamine (dioctadecanoyl, n-C18:0)  (cytosol)
   Genes: Lelliottia_amnigena_S31_bc31__testmultiplegenomes.RAST.CDS.1531

100. diacylglycerol kinase (n-C18:1)
   1,2-Diacyl-sn-glycerol (dioctadec-11-enoyl, n-C18:1) + ATP → ADP + H+ + 1,2-dioctadec-11-enoyl-sn-glycerol 3-phosphate  (cytosol)
   Genes: Lelliottia_amnigena_S31_bc31__testmultiplegenomes.RAST.CDS.1695

101. Glycerophosphodiester Phosphodiesterase (Glycerophosphocholine), EC 3.1.4.2, 3.1.4.46
   sn-Glycero-3-phosphocholine + H2O → Choline + Glycerol 3-phosphate + H+  (cytosol)
   Genes: Lelliottia_amnigena_S31_bc31__testmultiplegenomes.RAST.CDS.2716

102. Glycerophosphodiester phosphodiesterase (Glycerophosphoserine), EC 3.1.4.46
   Glycerophosphoserine + H2O → Glycerol 3-phosphate + H+ + L-serine  (cytosol)
   Genes: Lelliottia_amnigena_S31_bc31__testmultiplegenomes.RAST.CDS.2716

103. anteisopentadecanoyl-CDPdiacylglycerol-serine O-phosphatidyltransferase
   CDP-1,2-dianteisopentadecanoylglycerol (12-methyl-tetradecanoyl, anteiso-C15) + L-serine → CMP + H+ + Phosphatidylserine (12-methyl-tetradecanoyl, anteiso-C15)  (cytosol)
   Genes: Lelliottia_amnigena_S31_bc31__testmultiplegenomes.RAST.CDS.6628

104. anteisopentadecanoyl-phosphatidylserine decarboxylase
   H+ + Phosphatidylserine (12-methyl-tetradecanoyl, anteiso-C15) → CO2 + Phosphatidylethanolamine (12-methyl-tetradecanoyl, anteiso-C15)  (cytosol)
   Genes: Lelliottia_amnigena_S31_bc31__testmultiplegenomes.RAST.CDS.1531

105. anteisoheptadecanoyl-CDPdiacylglycerol-serine O-phosphatidyltransferase
   CDP-1,2-dianteisoheptadecanoylglycerol (14-methyl-hexadecanoyl, anteiso-C17) + L-serine → CMP + H+ + Phosphatidylserine (14-methyl-hexadecanoyl, anteiso-C17)  (cytosol)
   Genes: Lelliottia_amnigena_S31_bc31__testmultiplegenomes.RAST.CDS.6628

106. anteisoheptadecanoyl-phosphatidylserine decarboxylase
   H+ + Phosphatidylserine (14-methyl-hexadecanoyl, anteiso-C17) → CO2 + Phosphatidylethanolamine (14-methyl-hexadecanoyl, anteiso-C17)  (cytosol)
   Genes: Lelliottia_amnigena_S31_bc31__testmultiplegenomes.RAST.CDS.1531

107. isotetradecanoyl-CDPdiacylglycerol-serine O-phosphatidyltransferase
   CDP-1,2-diisotetradecanoylglycerol (12-methyl-tridecanoyl, iso-C14) + L-serine → CMP + H+ + Phosphatidylserine (12-methyl-tridecanoyl, iso-C14)  (cytosol)
   Genes: Lelliottia_amnigena_S31_bc31__testmultiplegenomes.RAST.CDS.6628

108. isotetradecanoyl-phosphatidylserine decarboxylase
   H+ + Phosphatidylserine (12-methyl-tridecanoyl, iso-C14) → CO2 + Phosphatidylethanolamine (12-methyl-tridecanoyl, iso-C14)  (cytosol)
   Genes: Lelliottia_amnigena_S31_bc31__testmultiplegenomes.RAST.CDS.1531

109. isopentadecanoyl-CDPdiacylglycerol-serine O-phosphatidyltransferase
   CDP-1,2-diisopentadecanoylglycerol (13-methyl-tetradecanoyl, iso-C15) + L-serine → CMP + H+ + Phosphatidylserine (13-methyl-tetradecanoyl, iso-C15)  (cytosol)
   Genes: Lelliottia_amnigena_S31_bc31__testmultiplegenomes.RAST.CDS.6628

110. isopentadecanoyl-phosphatidylserine decarboxylase
   H+ + Phosphatidylserine (13-methyl-tetradecanoyl, iso-C15) → CO2 + Phosphatidylethanolamine (13-methyl-tetradecanoyl, iso-C15)  (cytosol)
   Genes: Lelliottia_amnigena_S31_bc31__testmultiplegenomes.RAST.CDS.1531

111. isohexadecanoyl-CDPdiacylglycerol-serine O-phosphatidyltransferase
   CDP-1,2-diisohexadecanoylglycerol (14-methyl-pentadecanoyl, iso-C16) + L-serine → CMP + H+ + Phosphatidylserine (14-methyl-pentadecanoyl, iso-C16)  (cytosol)
   Genes: Lelliottia_amnigena_S31_bc31__testmultiplegenomes.RAST.CDS.6628

112. isohexadecanoyl-phosphatidylserine decarboxylase
   H+ + Phosphatidylserine (14-methyl-pentadecanoyl, iso-C16) → CO2 + Phosphatidylethanolamine (14-methyl-pentadecanoyl, iso-C16)  (cytosol)
   Genes: Lelliottia_amnigena_S31_bc31__testmultiplegenomes.RAST.CDS.1531

113. isoheptadecanoyl-CDPdiacylglycerol-serine O-phosphatidyltransferase
   CDP-1,2-diisoheptadecanoylglycerol (15-methyl-hexadecanoyl, iso-C17) + L-serine → CMP + H+ + Phosphatidylserine (15-methyl-hexadecanoyl, iso-C17)  (cytosol)
   Genes: Lelliottia_amnigena_S31_bc31__testmultiplegenomes.RAST.CDS.6628

114. isoheptadecanoyl-phosphatidylserine decarboxylase
   H+ + Phosphatidylserine (15-methyl-hexadecanoyl, iso-C17) → CO2 + Phosphatidylethanolamine (15-methyl-hexadecanoyl, iso-C17)  (cytosol)
   Genes: Lelliottia_amnigena_S31_bc31__testmultiplegenomes.RAST.CDS.1531

115. anteisoheptadecanoyl-Diacylglycerol kinase
   1,2-Dianteisoheptadecanoyl-sn-glycerol + ATP → ADP + H+ + 1,2-dianteisoheptadecanoyl-sn-glycerol 3-phosphate (14-methyl-hexadecanoyl, anteiso-C17)  (cytosol)
   Genes: Lelliottia_amnigena_S31_bc31__testmultiplegenomes.RAST.CDS.1695

116. anteisoheptadecanoyl-phosphatidate cytidylyltransferase
   CTP + H+ + 1,2-dianteisoheptadecanoyl-sn-glycerol 3-phosphate (14-methyl-hexadecanoyl, anteiso-C17) → CDP-1,2-dianteisoheptadecanoylglycerol (14-methyl-hexadecanoyl, anteiso-C17) + Diphosphate  (cytosol)
   Genes: Lelliottia_amnigena_S31_bc31__testmultiplegenomes.RAST.CDS.841

117. anteisopentadecanoyl-Diacylglycerol kinase
   1,2-Dianteisopentadecanoyl-sn-glycerol + ATP → ADP + H+ + 1,2-dianteisopentadecanoyl-sn-glycerol 3-phosphate (12-methyl-tetradecanoyl, anteiso-C15)  (cytosol)
   Genes: Lelliottia_amnigena_S31_bc31__testmultiplegenomes.RAST.CDS.1695

118. anteisopentadecanoyl-phosphatidate cytidylyltransferase
   CTP + H+ + 1,2-dianteisopentadecanoyl-sn-glycerol 3-phosphate (12-methyl-tetradecanoyl, anteiso-C15) → CDP-1,2-dianteisopentadecanoylglycerol (12-methyl-tetradecanoyl, anteiso-C15) + Diphosphate  (cytosol)
   Genes: Lelliottia_amnigena_S31_bc31__testmultiplegenomes.RAST.CDS.841

119. isoheptadecanoyl-Diacylglycerol kinase
   1,2-Diisoheptadecanoyl-sn-glycerol + ATP → ADP + H+ + 1,2-diisoheptadecanoyl-sn-glycerol 3-phosphate (15-methyl-hexadecanoyl, iso-C17)  (cytosol)
   Genes: Lelliottia_amnigena_S31_bc31__testmultiplegenomes.RAST.CDS.1695

120. isoheptadecanoyl-phosphatidate cytidylyltransferase
   CTP + H+ + 1,2-diisoheptadecanoyl-sn-glycerol 3-phosphate (15-methyl-hexadecanoyl, iso-C17) → CDP-1,2-diisoheptadecanoylglycerol (15-methyl-hexadecanoyl, iso-C17) + Diphosphate  (cytosol)
   Genes: Lelliottia_amnigena_S31_bc31__testmultiplegenomes.RAST.CDS.841

121. isohexadecanoyl-Diacylglycerol kinase
   1,2-Diisohexadecanoyl-sn-glycerol + ATP → ADP + H+ + 1,2-diisohexadecanoyl-sn-glycerol 3-phosphate (14-methyl-pentadecanoyl, iso-C16)  (cytosol)
   Genes: Lelliottia_amnigena_S31_bc31__testmultiplegenomes.RAST.CDS.1695

122. isohexadecanoyl-phosphatidate cytidylyltransferase
   CTP + H+ + 1,2-diisohexadecanoyl-sn-glycerol 3-phosphate (14-methyl-pentadecanoyl, iso-C16) → CDP-1,2-diisohexadecanoylglycerol (14-methyl-pentadecanoyl, iso-C16) + Diphosphate  (cytosol)
   Genes: Lelliottia_amnigena_S31_bc31__testmultiplegenomes.RAST.CDS.841

123. isopentadecanoyl-Diacylglycerol kinase
   1,2-Diisopentadecanoyl-sn-glycerol + ATP → ADP + H+ + 1,2-diisopentadecanoyl-sn-glycerol 3-phosphate (13-methyl-tetradecanoyl, iso-C15)  (cytosol)
   Genes: Lelliottia_amnigena_S31_bc31__testmultiplegenomes.RAST.CDS.1695

124. isopentadecanoyl-phosphatidate cytidylyltransferase
   CTP + H+ + 1,2-diisopentadecanoyl-sn-glycerol 3-phosphate (13-methyl-tetradecanoyl, iso-C15) → CDP-1,2-diisopentadecanoylglycerol (13-methyl-tetradecanoyl, iso-C15) + Diphosphate  (cytosol)
   Genes: Lelliottia_amnigena_S31_bc31__testmultiplegenomes.RAST.CDS.841

125. isotetradecanoyl-Diacylglycerol kinase
   1,2-Diisotetradecanoyl-sn-glycerol + ATP → ADP + H+ + 1,2-diisotetradecanoyl-sn-glycerol 3-phosphate (12-methyl-tridecanoyl, iso-C14)  (cytosol)
   Genes: Lelliottia_amnigena_S31_bc31__testmultiplegenomes.RAST.CDS.1695

126. isotetradecanoyl-phosphatidate cytidylyltransferase
   CTP + H+ + 1,2-diisotetradecanoyl-sn-glycerol 3-phosphate (12-methyl-tridecanoyl, iso-C14) → CDP-1,2-diisotetradecanoylglycerol (12-methyl-tridecanoyl, iso-C14) + Diphosphate  (cytosol)
   Genes: Lelliottia_amnigena_S31_bc31__testmultiplegenomes.RAST.CDS.841

127. Lysophospholipase L1 (2-acylglycerophosphoethanolamine, n-C12:0)
   1-Acyl-sn-glycero-3-phosphoethanolamine (n-C12:0) + H2O → laurate + sn-Glycero-3-phosphoethanolamine + H+  (cytosol)
   Genes: Lelliottia_amnigena_S31_bc31__testmultiplegenomes.RAST.CDS.2512 or Lelliottia_amnigena_S31_bc31__testmultiplegenomes.RAST.CDS.2513

128. Glycerophosphodiester phosphodiesterase (Glycerophosphoethanolamine), EC 3.1.4.2, 3.1.4.46
   sn-Glycero-3-phosphoethanolamine + H2O → Ethanolamine + Glycerol 3-phosphate + H+  (cytosol)
   Genes: Lelliottia_amnigena_S31_bc31__testmultiplegenomes.RAST.CDS.2716

129. Lysophospholipase L1 (2-acylglycerophosphoethanolamine, n-C14:0)
   1-Acyl-sn-glycero-3-phosphoethanolamine (n-C14:0) + H2O → sn-Glycero-3-phosphoethanolamine + H+ + tetradecanoate (n-C14:0)  (cytosol)
   Genes: Lelliottia_amnigena_S31_bc31__testmultiplegenomes.RAST.CDS.2512 or Lelliottia_amnigena_S31_bc31__testmultiplegenomes.RAST.CDS.2513

130. Lysophospholipase L1 (2-acylglycerophosphoethanolamine, n-C14:1)
   1-Acyl-sn-glycero-3-phosphoethanolamine (n-C14:1) + H2O → sn-Glycero-3-phosphoethanolamine + H+ + tetradecenoate (n-C14:1)  (cytosol)
   Genes: Lelliottia_amnigena_S31_bc31__testmultiplegenomes.RAST.CDS.2512 or Lelliottia_amnigena_S31_bc31__testmultiplegenomes.RAST.CDS.2513

131. Lysophospholipase L1 (2-acylglycerophosphoethanolamine, n-C16:0)
   1-Acyl-sn-glycero-3-phosphoethanolamine (n-C16:0) + H2O → sn-Glycero-3-phosphoethanolamine + H+ + Hexadecanoate (n-C16:0)  (cytosol)
   Genes: Lelliottia_amnigena_S31_bc31__testmultiplegenomes.RAST.CDS.2513 or Lelliottia_amnigena_S31_bc31__testmultiplegenomes.RAST.CDS.2512

132. Lysophospholipase L1 (2-acylglycerophosphoethanolamine, n-C16:1)
   1-Acyl-sn-glycero-3-phosphoethanolamine (n-C16:1) + H2O → sn-Glycero-3-phosphoethanolamine + H+ + Hexadecenoate (n-C16:1)  (cytosol)
   Genes: Lelliottia_amnigena_S31_bc31__testmultiplegenomes.RAST.CDS.2512 or Lelliottia_amnigena_S31_bc31__testmultiplegenomes.RAST.CDS.2513

133. Lysophospholipase L1 (2-acylglycerophosphoglycerol, n-C12:0)
   1-Acyl-sn-glycero-3-phosphoglycerol (n-C12:0) + H2O → laurate + Glycerophosphoglycerol + H+  (cytosol)
   Genes: Lelliottia_amnigena_S31_bc31__testmultiplegenomes.RAST.CDS.2512 or Lelliottia_amnigena_S31_bc31__testmultiplegenomes.RAST.CDS.2513

134. Glycerophosphodiester phosphodiesterase (Glycerophosphoglycerol), EC 3.1.4.46
   Glycerophosphoglycerol + H2O → Glycerol 3-phosphate + Glycerol + H+  (cytosol)
   Genes: Lelliottia_amnigena_S31_bc31__testmultiplegenomes.RAST.CDS.2716

135. Lysophospholipase L1 (2-acylglycerophosphoglycerol, n-C14:0)
   1-Acyl-sn-glycero-3-phosphoglycerol (n-C14:0) + H2O → Glycerophosphoglycerol + H+ + tetradecanoate (n-C14:0)  (cytosol)
   Genes: Lelliottia_amnigena_S31_bc31__testmultiplegenomes.RAST.CDS.2512 or Lelliottia_amnigena_S31_bc31__testmultiplegenomes.RAST.CDS.2513

136. Lysophospholipase L1 (2-acylglycerophosphoglycerol, n-C14:1)
   1-Acyl-sn-glycero-3-phosphoglycerol (n-C14:1) + H2O → Glycerophosphoglycerol + H+ + tetradecenoate (n-C14:1)  (cytosol)
   Genes: Lelliottia_amnigena_S31_bc31__testmultiplegenomes.RAST.CDS.2513 or Lelliottia_amnigena_S31_bc31__testmultiplegenomes.RAST.CDS.2512

137. Lysophospholipase L1 (2-acylglycerophosphoglycerol, n-C16:0)
   1-Acyl-sn-glycero-3-phosphoglycerol (n-C16:0) + H2O → Glycerophosphoglycerol + H+ + Hexadecanoate (n-C16:0)  (cytosol)
   Genes: Lelliottia_amnigena_S31_bc31__testmultiplegenomes.RAST.CDS.2512 or Lelliottia_amnigena_S31_bc31__testmultiplegenomes.RAST.CDS.2513

138. Lysophospholipase L1 (2-acylglycerophosphoglycerol, n-C16:1)
   1-Acyl-sn-glycero-3-phosphoglycerol (n-C16:1) + H2O → Glycerophosphoglycerol + H+ + Hexadecenoate (n-C16:1)  (cytosol)
   Genes: Lelliottia_amnigena_S31_bc31__testmultiplegenomes.RAST.CDS.2512 or Lelliottia_amnigena_S31_bc31__testmultiplegenomes.RAST.CDS.2513

139. Lysophospholipase L1 (2-acylglycerophosphoglycerol, n-C18:0)
   1-Acyl-sn-glycero-3-phosphoglycerol (n-C18:0) + H2O → Glycerophosphoglycerol + H+ + octadecanoate (n-C18:0)  (cytosol)
   Genes: Lelliottia_amnigena_S31_bc31__testmultiplegenomes.RAST.CDS.2512 or Lelliottia_amnigena_S31_bc31__testmultiplegenomes.RAST.CDS.2513

140. Lysophospholipase L1 (2-acylglycerophosphoglycerol, n-C18:1)
   1-Acyl-sn-glycero-3-phosphoglycerol (n-C18:1) + H2O → Glycerophosphoglycerol + H+ + octadecenoate (n-C18:1)  (cytosol)
   Genes: Lelliottia_amnigena_S31_bc31__testmultiplegenomes.RAST.CDS.2513 or Lelliottia_amnigena_S31_bc31__testmultiplegenomes.RAST.CDS.2512

141. Lysophospholipase L2 (2-acylglycerophosphotidate, n-C12:0), EC 3.1.1.5
   2-dodecanoyl-sn-glycerol 3-phosphate + H2O → laurate + Glycerol 3-phosphate + 2 H+  (cytosol)
   Genes: Lelliottia_amnigena_S31_bc31__testmultiplegenomes.RAST.CDS.2513 or Lelliottia_amnigena_S31_bc31__testmultiplegenomes.RAST.CDS.2512

142. Lysophospholipase L2 (2-acylglycerophosphotidate, n-C14:0), EC 3.1.1.5
   2-tetradecanoyl-sn-glycerol 3-phosphate + H2O → Glycerol 3-phosphate + 2 H+ + tetradecanoate (n-C14:0)  (cytosol)
   Genes: Lelliottia_amnigena_S31_bc31__testmultiplegenomes.RAST.CDS.2513 or Lelliottia_amnigena_S31_bc31__testmultiplegenomes.RAST.CDS.2512

143. Lysophospholipase L2 (2-acylglycerophosphotidate, n-C14:1), EC 3.1.1.5
   2-tetradec-7-enoyl-sn-glycerol 3-phosphate + H2O → Glycerol 3-phosphate + 2 H+ + tetradecenoate (n-C14:1)  (cytosol)
   Genes: Lelliottia_amnigena_S31_bc31__testmultiplegenomes.RAST.CDS.2513 or Lelliottia_amnigena_S31_bc31__testmultiplegenomes.RAST.CDS.2512

144. Lysophospholipase L2 (2-acylglycerophosphotidate, n-C16:0), EC 3.1.1.5
   2-hexadecanoyl-sn-glycerol 3-phosphate + H2O → Glycerol 3-phosphate + 2 H+ + Hexadecanoate (n-C16:0)  (cytosol)
   Genes: Lelliottia_amnigena_S31_bc31__testmultiplegenomes.RAST.CDS.2512 or Lelliottia_amnigena_S31_bc31__testmultiplegenomes.RAST.CDS.2513

145. Lysophospholipase L2 (2-acylglycerophosphotidate, n-C16:1)
   2-hexadec-9-enoyl-sn-glycerol 3-phosphate + H2O → Glycerol 3-phosphate + 2 H+ + Hexadecenoate (n-C16:1)  (cytosol)
   Genes: Lelliottia_amnigena_S31_bc31__testmultiplegenomes.RAST.CDS.2512 or Lelliottia_amnigena_S31_bc31__testmultiplegenomes.RAST.CDS.2513

146. Lysophospholipase L2 (2-acylglycerophosphotidate, n-C18:1)
   2-octadec-11-enoyl-sn-glycerol 3-phosphate + H2O → Glycerol 3-phosphate + 2 H+ + octadecenoate (n-C18:1)  (cytosol)
   Genes: Lelliottia_amnigena_S31_bc31__testmultiplegenomes.RAST.CDS.2513 or Lelliottia_amnigena_S31_bc31__testmultiplegenomes.RAST.CDS.2512

147. Lysophospholipase L2 (2-acylglycerophosphoethanolamine, n-C12:0)
   2-Acyl-sn-glycero-3-phosphoethanolamine (n-C12:0) + H2O → laurate + sn-Glycero-3-phosphoethanolamine + H+  (cytosol)
   Genes: Lelliottia_amnigena_S31_bc31__testmultiplegenomes.RAST.CDS.2513 or Lelliottia_amnigena_S31_bc31__testmultiplegenomes.RAST.CDS.2512

148. Lysophospholipase L2 (2-acylglycerophosphoethanolamine, n-C14:0)
   2-Acyl-sn-glycero-3-phosphoethanolamine (n-C14:0) + H2O → sn-Glycero-3-phosphoethanolamine + H+ + tetradecanoate (n-C14:0)  (cytosol)
   Genes: Lelliottia_amnigena_S31_bc31__testmultiplegenomes.RAST.CDS.2512 or Lelliottia_amnigena_S31_bc31__testmultiplegenomes.RAST.CDS.2513

149. Lysophospholipase L2 (2-acylglycerophosphoethanolamine, n-C14:1)
   2-Acyl-sn-glycero-3-phosphoethanolamine (n-C14:1) + H2O → sn-Glycero-3-phosphoethanolamine + H+ + tetradecenoate (n-C14:1)  (cytosol)
   Genes: Lelliottia_amnigena_S31_bc31__testmultiplegenomes.RAST.CDS.2513 or Lelliottia_amnigena_S31_bc31__testmultiplegenomes.RAST.CDS.2512

150. Lysophospholipase L2 (2-acylglycerophosphoethanolamine, n-C16:0), EC 3.1.1.5
   2-Acyl-sn-glycero-3-phosphoethanolamine (n-C16:0) + H2O → sn-Glycero-3-phosphoethanolamine + H+ + Hexadecanoate (n-C16:0)  (cytosol)
   Genes: Lelliottia_amnigena_S31_bc31__testmultiplegenomes.RAST.CDS.2512 or Lelliottia_amnigena_S31_bc31__testmultiplegenomes.RAST.CDS.2513

151. Lysophospholipase L2 (2-acylglycerophosphoethanolamine, n-C16:1)
   2-Acyl-sn-glycero-3-phosphoethanolamine (n-C16:1) + H2O → sn-Glycero-3-phosphoethanolamine + H+ + Hexadecenoate (n-C16:1)  (cytosol)
   Genes: Lelliottia_amnigena_S31_bc31__testmultiplegenomes.RAST.CDS.2512 or Lelliottia_amnigena_S31_bc31__testmultiplegenomes.RAST.CDS.2513

152. Lysophospholipase L2 (2-acylglycerophosphoethanolamine, n-C18:0), EC 3.1.1.5
   2-Acyl-sn-glycero-3-phosphoethanolamine (n-C18:0) + H2O → sn-Glycero-3-phosphoethanolamine + H+ + octadecanoate (n-C18:0)  (cytosol)
   Genes: Lelliottia_amnigena_S31_bc31__testmultiplegenomes.RAST.CDS.2512 or Lelliottia_amnigena_S31_bc31__testmultiplegenomes.RAST.CDS.2513

153. Lysophospholipase L2 (2-acylglycerophosphoethanolamine, n-C18:1)
   2-Acyl-sn-glycero-3-phosphoethanolamine (n-C18:1) + H2O → sn-Glycero-3-phosphoethanolamine + H+ + octadecenoate (n-C18:1)  (cytosol)
   Genes: Lelliottia_amnigena_S31_bc31__testmultiplegenomes.RAST.CDS.2512 or Lelliottia_amnigena_S31_bc31__testmultiplegenomes.RAST.CDS.2513

154. Lysophospholipase L2 (2-acylglycerophosphoglycerol, n-C12:0)
   2-Acyl-sn-glycero-3-phosphoglycerol (n-C12:0) + H2O → laurate + Glycerophosphoglycerol + H+  (cytosol)
   Genes: Lelliottia_amnigena_S31_bc31__testmultiplegenomes.RAST.CDS.2513 or Lelliottia_amnigena_S31_bc31__testmultiplegenomes.RAST.CDS.2512

155. Lysophospholipase L2 (2-acylglycerophosphoglycerol, n-C14:0)
   2-Acyl-sn-glycero-3-phosphoglycerol (n-C14:0) + H2O → Glycerophosphoglycerol + H+ + tetradecanoate (n-C14:0)  (cytosol)
   Genes: Lelliottia_amnigena_S31_bc31__testmultiplegenomes.RAST.CDS.2512 or Lelliottia_amnigena_S31_bc31__testmultiplegenomes.RAST.CDS.2513

156. Lysophospholipase L2 (2-acylglycerophosphoglycerol, n-C14:1)
   2-Acyl-sn-glycero-3-phosphoglycerol (n-C14:1) + H2O → Glycerophosphoglycerol + H+ + tetradecenoate (n-C14:1)  (cytosol)
   Genes: Lelliottia_amnigena_S31_bc31__testmultiplegenomes.RAST.CDS.2513 or Lelliottia_amnigena_S31_bc31__testmultiplegenomes.RAST.CDS.2512

157. Lysophospholipase L2 (2-acylglycerophosphoglycerol, n-C16:0)
   2-Acyl-sn-glycero-3-phosphoglycerol (n-C16:0) + H2O → Glycerophosphoglycerol + H+ + Hexadecanoate (n-C16:0)  (cytosol)
   Genes: Lelliottia_amnigena_S31_bc31__testmultiplegenomes.RAST.CDS.2512 or Lelliottia_amnigena_S31_bc31__testmultiplegenomes.RAST.CDS.2513

158. Lysophospholipase L2 (2-acylglycerophosphoglycerol, n-C16:1)
   2-Acyl-sn-glycero-3-phosphoglycerol (n-C16:1) + H2O → Glycerophosphoglycerol + H+ + Hexadecenoate (n-C16:1)  (cytosol)
   Genes: Lelliottia_amnigena_S31_bc31__testmultiplegenomes.RAST.CDS.2513 or Lelliottia_amnigena_S31_bc31__testmultiplegenomes.RAST.CDS.2512

159. Lysophospholipase L2 (2-acylglycerophosphoglycerol, n-C18:0)
   2-Acyl-sn-glycero-3-phosphoglycerol (n-C18:0) + H2O → Glycerophosphoglycerol + H+ + octadecanoate (n-C18:0)  (cytosol)
   Genes: Lelliottia_amnigena_S31_bc31__testmultiplegenomes.RAST.CDS.2512 or Lelliottia_amnigena_S31_bc31__testmultiplegenomes.RAST.CDS.2513

160. Lysophospholipase L2 (2-acylglycerophosphoglycerol, n-C18:1)
   2-Acyl-sn-glycero-3-phosphoglycerol (n-C18:1) + H2O → Glycerophosphoglycerol + H+ + octadecenoate (n-C18:1)  (cytosol)
   Genes: Lelliottia_amnigena_S31_bc31__testmultiplegenomes.RAST.CDS.2513 or Lelliottia_amnigena_S31_bc31__testmultiplegenomes.RAST.CDS.2512

161. Malonyl-ACP synthase
   Acetoacetyl-ACP + CO2 + CoA → Acetyl-CoA + H+ + Malonyl-[acyl-carrier protein]  (cytosol)
   Genes: Lelliottia_amnigena_S31_bc31__testmultiplegenomes.RAST.CDS.4353 or Lelliottia_amnigena_S31_bc31__testmultiplegenomes.RAST.CDS.4352 or Lelliottia_amnigena_S31_bc31__testmultiplegenomes.RAST.CDS.4351